Pathway: Biofilm formation - Pseudomonas aeruginosa - Pseudomonas rhizosphaerae
KEGG pathway prh02025
Organism: Pseudomonas rhizosphaerae (Prokaryotes > Bacteria > other Gammaproteobacteria > Pseudomonas)
Genes are placed on KEGG's reference pathway by orthology. The organism may not use every step.
Class: Cellular Processes > Cellular community - prokaryotes

Surface colonization and subsequent biofilm formation and development provide numerous advantages to microorganisms. The main key actors relevant in the regulation of biofilm formation by Pseudomonas aeruginosa include cAMP/Vfr signaling, quorum sensing (QS) systems, Gac/Rsm pathway, and c-di-GMP signaling. cAMP/Vfr signaling regulates the transcription of hundreds of genes encoding diverse virulence factors, including the type 2 secretion system and type 3 secretion system and their associated toxins, type IV pili, and flagella. It is demonstrated that the accumulation of cAMP inhibits the attachment phase of biofilm formation. The QS systems are arranged hierarchically with the las system positively regulating both the rhl and PQS systems. These three QS systems are involved in the regulation of virulence factor production, biofilm maturation, and motility phenotypes. GacS/GacA two-component system is promoting the expression of two small regulatory RNAs, RsmY and RsmZ, which sequester the translational repressor RsmA. Titration of RsmA induces the production of sessile and biofilm determinants, whereas free RsmA leads to a planktonic and more virulent lifestyle. c-di-GMP is a ubiquitous bacterial second messenger. Synthesis and degradation of c-di-GMP is facilitated by diguanylate cyclases (DGC) and phosphodiesterases (PDE). High intracellular levels of c-di-GMP evoke the processes leading to the production of biofilm matrix, while a decrease in its level causes an increase in cell motility and transition into the planktonic forms of growth.

Interactions and regulation (reference wiring, genes placed by orthology):
- Key: -> activation, -| inhibition, => induced expression, =| repressed expression, --- binding, -+- dissociation, ..> indirect effect, -/- lost interaction, ... state change.
- the complex of LT40_14780 [chpC] + LT40_14795 [pilI] + LT40_14790 [pilJ] -> LT40_14800 [pilH]; LT40_14805 [pilG] (phosphorylation)
- LT40_18495 [crp] =| LT40_02415 [flrA]
- LT40_05090 [sagS] -> LT40_02470 [hptB] (phosphorylation)
- LT40_02470 [hptB] -> LT40_02465 [hsbR] (phosphorylation)
- LT40_02465 [hsbR] -| LT40_02460 [hsbA] (phosphorylation)
- LT40_02460 [hsbA] -| LT40_02305 [flgM]
- LT40_02305 [flgM] -| fliA
- LT40_05995 [two-component system, sensor histidine kinase] -> LT40_02470 [hptB] (phosphorylation)
- LT40_01145 [csrA] group (LT40_01145 [csrA], LT40_05250 [csrA], LT40_11090 [csrA], LT40_11100 [csrA]) =| LT40_07725 [ppkA]; cpsB/LT40_07340 [algA]/LT40_18195 [pslG]
- LT40_01145 [csrA] group -| LT40_04785 [sadC] (indirect effect)
- the complex of LT40_20775 [wspA] + LT40_20780 [wspB]/LT40_20790 [wspD] + LT40_20795 [wspE] -> LT40_20805 [wspR]; LT40_20800 [wspF] (phosphorylation)
- LT40_20800 [wspF] -| LT40_20775 [wspA]
- 3',5'-Cyclic diGMP -| LT40_02415 [flrA]
- 3',5'-Cyclic diGMP is linked to LT40_14185 [fimW] (relation type not given)
- LT40_02415 [flrA] =| cpsB/LT40_07340 [algA]/LT40_18195 [pslG]

Genes:
- LT40_14790: chemotaxis protein [K02660]
- LT40_14795: protein PilI [K02659]
- LT40_14780: chemotaxis protein [K06598]
- LT40_14800: chemotaxis protein CheY [K02658]
- LT40_14805: hypothetical protein [K02657]
- LT40_14230: serine/threonine protein phosphatase [K03651; EC 3.1.4.53]
- LT40_18495: cyclic AMP receptor protein [K10914]
- LT40_02415: ATPase AAA [K10941]
- LT40_18470: anthranilate synthase component I [K01657; EC 4.1.3.27]
- LT40_18475: anthranilate synthase component II [K01658; EC 4.1.3.27]
- LT40_19245: histidine kinase [K20971]
- LT40_13740: histidine kinase [K20972]
- LT40_12460: chemotaxis protein CheY [K07689]
- LT40_01145: carbon storage regulator [K03563]
- LT40_05250: carbon storage regulator [K03563]
- LT40_11090: carbon storage regulator CsrA [K03563]
- LT40_11100: carbon storage regulator CsrA [K03563]
- LT40_05090: histidine kinase [K20973; EC 2.7.13.3]
- LT40_05995: histidine kinase [K20974; EC 2.7.13.3]
- LT40_02470: histidine kinase [K20976]
- LT40_02465: chemotaxis protein CheY [K20977]
- LT40_02460: anti-anti-sigma factor [K20978]
- LT40_02305: flagellar biosynthesis anti-sigma factor FlgM [K02398]
- fliA (LT40_02535): flagellar biosynthesis sigma factor [K02405]
- LT40_07725: serine/threonine protein kinase [K11912; EC 2.7.11.1]
- LT40_20775: chemotaxis protein [K13487]
- LT40_20795: chemotaxis protein CheA [K13490]
- LT40_20780: chemotaxis protein CheW [K13488]
- LT40_20790: chemotaxis protein CheW [K13489]
- LT40_20800: chemotaxis protein CheY [K13491; EC 3.1.1.61]
- LT40_20805: diguanylate cyclase [K11444; EC 2.7.7.65]
- LT40_04785: DeoR faimly transcriptional regulator [K21019; EC 2.7.7.65]
- LT40_11140: histidine kinase [K21023; EC 2.7.7.65]
- LT40_04255: diguanylate cyclase [K21024; EC 3.1.4.52]
- LT40_07340: mannose-1-phosphate guanylyltransferase [K16011; EC 2.7.7.13, 5.3.1.8]
- cpsB (LT40_09220): mannose-1-phosphate guanyltransferase [K16011; EC 2.7.7.13, 5.3.1.8]
- LT40_18195: hypothetical protein [K21000]
- LT40_14185: molecular chaperone [K23127]
